FAD biosynthesis in Candidatus Neoehrlichia procyonis str. RAC413

Class: Cofactor biosynthesis. Proteins placed by automatic annotation (unreviewed entries).

Sub-pathway: FAD from FMN
Step 1 of 1: FAD synthase (EC 2.7.7.2); riboflavin kinase (EC 2.7.1.26). Genes: ribF (NLO413_0867, A0A0F3NRD7)
  FMN + ATP + H(+) = FAD + diphosphate [RHEA:17237]
  riboflavin + ATP = FMN + ADP + H(+) [RHEA:14357]
